One subsystem of EMBL GEMs Loktanella koreensis DSM 17925, a genome-scale metabolic model of Loktanella koreensis DSM 17925: 5 reactions and 4 genes.
The model file names no subsystems; reactions are grouped by the subsystem or pathway that their identifiers have in BiGG, VMH, KEGG or MetaCyc, so a group may be only a fragment of its pathway.

- ATP + Deamino-NAD+ + L-Glutamine + H2O -> AMP + L-Glutamate + H+ + NAD+ + Diphosphate in the cytosol. Nicotinate-mononucleotide adenylyltransferase (EC 6.3.5.1), encoded by WP_089989242.1.
- H2O + NMN -> Phosphate + N Ribosylnicotinamide C11H15N2O5 in the cytosol. Nicotinamide ribonucleotide phosphohydrolase (EC 3.1.3.5), encoded by WP_089992305.1 or WP_089993481.1.
- Phosphate + N Ribosylnicotinamide C11H15N2O5 <-> H+ + Nicotinamide + Alpha-D-Ribose 1-phosphate in the cytosol. Purine nucleoside phosphorylase (EC 2.4.2.1), encoded by WP_089993433.1.
- ATP + Nicotinate D-ribonucleoside -> ADP + H+ + Nicotinate D-ribonucleotide in the cytosol. Nicotinate D-ribonucleotide synthase (ATP) (EC 2.7.1.173), encoded by WP_089992305.1 or WP_089993481.1.
- H2O + Nicotinate D-ribonucleotide -> Phosphate + Nicotinate D-ribonucleoside in the cytosol. 5'-nucleotidase (EC 3.1.3.5), no gene assigned.

Subsystem: NAD Metabolism